Hydrogen sulfide biosynthesis in Pedobacter rhizosphaerae

Class: Sulfur metabolism. Proteins placed by automatic annotation (unreviewed entries).

Sub-pathway: sulfite from sulfate
Step 2 of 3: adenylyl-sulfate kinase (EC 2.7.1.25). Genes: SAMN04488023_12511 (A0A1H9TWZ8)
  adenosine 5'-phosphosulfate + ATP = 3'-phosphoadenylyl sulfate + ADP + H(+) [RHEA:24152]
